# Protein translocation > peroxisome > importomer translocation system > cargo-receptor system > component Pex5

Organism: Physcomitrium patens
Source: MapMan bin assignment (MapMan store resource 542)

Genes assigned to this bin (1):
- pp3c14_5170v3.1

Identifier: 23.4.1.1.1
Parent bin: Protein translocation > peroxisome > importomer translocation system > cargo-receptor system
